Trehalose biosynthesis in Pacificitalea manganoxidans

Class: Glycan biosynthesis. Proteins placed by automatic annotation (unreviewed entries).

Member: trehalose-phosphatase (EC 3.1.3.12). Genes: CBW24_03350 (A0A291LWR0)
  alpha,alpha-trehalose 6-phosphate + H2O = alpha,alpha-trehalose + phosphate [RHEA:23420]
Other members. Genes: CBW24_01115 (A0A291M2K9)
